AMP biosynthesis via salvage pathway in Erythrobacter mangrovi

Class: Purine metabolism. Proteins placed by automatic annotation (unreviewed entries).

Sub-pathway: AMP from ADP
Step 1 of 1: adenylate kinase (EC 2.7.4.3). Genes: adk (HQR01_11425, A0A7D4BB47)
  AMP + ATP = 2 ADP [RHEA:12973]

Sub-pathway: AMP from adenine
Step 1 of 1: adenine phosphoribosyltransferase (EC 2.4.2.7). Genes: apt (HQR01_06195, A0A7D3X9F3)
  AMP + diphosphate = 5-phospho-alpha-D-ribose 1-diphosphate + adenine [RHEA:16609]
